One subsystem of AGORA2 Lactobacillus ingluviei str Autruche 4, a genome-scale metabolic model of Lactobacillus ingluviei str Autruche 4, version 2.01: 7 reactions and 8 genes.
Reactions are grouped by the subsystem they have in other AGORA2 strains.

1. thiazole phosphate synthesis
   ATP + L-cysteine + 1-deoxy-D-xylulose 5-phosphate + L-tyrosine → 4-Hydroxy-benzyl alcohol + 4-Methyl-5-(2-phosphoethyl)-thiazole + L-alanine + AMP + CO2 + H2O + H+ + Diphosphate  (cytoplasm)
   Genes: unknown genes and (BN54_RS01045 or BN54_RS00260) and unknown gene

2. thiamine-phosphate diphosphorylase, EC 2.5.1.3
   2-Methyl-4-amino-5-hydroxymethylpyrimidine diphosphate + 4-Methyl-5-(2-phosphoethyl)-thiazole + H+ → Diphosphate + Thiamin monophosphate  (cytoplasm)
   Genes: BN54_RS02605

3. Thiamin Pyrophosphokinase (Ec 2.7.6.2)
   ATP + Thiamin → AMP + H+ + Thiamine diphosphate  (cytoplasm)
   Genes: BN54_RS03785

4. thiaminase, EC 3.5.99.2
   H2O + Thiamin → 4-Amino-5-hydroxymethyl-2-methylpyrimidine + 4-Methyl-5-(2-hydroxyethyl)-thiazole + H+  (cytoplasm)
   Genes: BN54_RS08490

5. hydroxymethylpyrimidine kinase (ATP), EC 2.7.1.49
   4-Amino-5-hydroxymethyl-2-methylpyrimidine + ATP → 4-Amino-2-methyl-5-phosphomethylpyrimidine + ADP + H+  (cytoplasm)
   Genes: BN54_RS02610 or BN54_RS01025

6. phosphomethylpyrimidine kinase, EC 2.7.4.7
   4-Amino-2-methyl-5-phosphomethylpyrimidine + ATP → 2-Methyl-4-amino-5-hydroxymethylpyrimidine diphosphate + ADP  (cytoplasm)
   Genes: BN54_RS01025 or BN54_RS02610

7. hydroxyethylthiazole kinase, EC 2.7.1.50
   4-Methyl-5-(2-hydroxyethyl)-thiazole + ATP → 4-Methyl-5-(2-phosphoethyl)-thiazole + ADP + H+  (cytoplasm)
   Genes: BN54_RS02615

Subsystem: Thiamine metabolism